Organism: Mus musculus (translated from human by orthology)

Regulation collected from pathway and interaction resources:
Ar (Androgen receptor) regulates transcription of [this gene product] [HTRIdb; PMID 20610535]
Nfe2l2 (Nuclear factor erythroid 2-related factor 2) induces transcription of [this gene product] [SIGNOR; PMID 22789539]

Target: Mthfd2
Identifier: P18155
Protein name: Bifunctional methylenetetrahydrofolate dehydrogenase/cyclohydrolase, mitochondrial